Organism: Janibacter melonis. Proteins placed by automatic annotation (unreviewed entries).

Member: purine-nucleoside phosphorylase (EC 2.4.2.1). Genes: AWH69_06750 (A0A176QET2)
  a purine 2'-deoxy-D-ribonucleoside + phosphate = a purine nucleobase + 2-deoxy-alpha-D-ribose 1-phosphate [RHEA:36431]

Pathway: purine nucleoside salvage (purine metabolism) in Janibacter melonis.
